Pathway: Dioxin degradation - Miniphocaeibacter halophilus
KEGG pathway mhap00621
Organism: Miniphocaeibacter halophilus (Prokaryotes > Bacteria > other Bacillota > Miniphocaeibacter)
Genes are placed on KEGG's reference pathway by orthology. The organism may not use every step.
Class: Metabolism > Xenobiotics biodegradation and metabolism

Dioxins and dioxin-like compounds, including PCDDs, PCDFs and PCBs, are persistent organic pollutants (POPs) that are resistant to environmental degradation. However, POPs can be degraded by certain microorganisms with acquisition of a novel set of enzymes, such as biphenyl degradation by Paraburkholderia xenovorans LB400 involving four novel enzymes encoded in operon-like structures. DDT, another POP, and carbazol are also known to be degraded in similar pathways.

## Reactions
- 2-Hydroxy-2,4-pentadienoate => 4-Hydroxy-2-oxopentanoate. 2-Hydroxy-2,4-pentadienoate + H2O <=> 4-Hydroxy-2-oxopentanoate (R02601, EC 4.2.1.80). Catalysed by 2-oxopent-4-enoate/cis-2-oxohex-4-enoate hydratase: JFY71_09925.
- 4-Hydroxy-2-oxopentanoate => Pyruvate + Acetaldehyde. Acetaldehyde + Pyruvate <=> 4-Hydroxy-2-oxopentanoate (R00750, EC 4.1.3.39). Catalysed by 4-hydroxy 2-oxovalerate aldolase: dmpG (JFY71_09935).
- Acetaldehyde => Acetyl-CoA. Acetaldehyde + CoA + NAD+ <=> Acetyl-CoA + NADH + H+ (R00228, EC 1.2.1.10). Catalysed by acetaldehyde dehydrogenase: JFY71_09930.
